Nutrient uptake > metal homeostasis > iron > chelation-based strategy uptake > phytosiderophore biosynthesis
Helianthus annuus, MapMan bin assignment (PLAZA 5.0)

Identifier: 25.4.2.2.1
Parent bin: Nutrient uptake > metal homeostasis > iron > chelation-based strategy uptake
Child terms with annotated genes: Nutrient uptake > metal homeostasis > iron > chelation-based strategy uptake > phytosiderophore biosynthesis > nicotianamine synthase (6)

Nutrient uptake > metal homeostasis > iron > chelation-based strategy uptake > phytosiderophore biosynthesis > nicotianamine synthase (6):
- HanXRQChr04g0096291
- HanXRQChr09g0249341
- HanXRQChr10g0301401
- HanXRQChr11g0336541
- HanXRQChr12g0381661
- HanXRQChr15g0466271
